Dafachronic acid biosynthesis in Neodiprion lecontei

Class: Steroid hormone biosynthesis. Proteins placed by automatic annotation (unreviewed entries).

Member: cholesterol 7-desaturase (EC 1.14.19.21). Genes: LOC107225306 (A0A6J0C3V1)
  cholesterol + NADPH + O2 + H(+) = 7-dehydrocholesterol + NADP(+) + 2 H2O [RHEA:45024]
  cholesterol + NADH + O2 + H(+) = 7-dehydrocholesterol + NAD(+) + 2 H2O [RHEA:51644]
